Organism: Homo sapiens

Components:
- ASPDH (Aspartate dehydrogenase domain-containing protein, UniProt A6ND91)
- ACSL6 (Long-chain-fatty-acid--CoA ligase 6, UniProt Q9UKU0)

hu.MAP: huMAP3_01712.1
Evidence: machine learning method evidence used in automatic assertion (ECO:0008004)

Complex: Predicted complex ACSL6-ASPDH
Complex Portal accession: CPX-23430